L-threonine biosynthesis in Streptomyces jeddahensis

Class: Amino-acid biosynthesis. Proteins placed by automatic annotation (unreviewed entries).

Sub-pathway: L-threonine from L-aspartate
Step 1 of 5: aspartate kinase (EC 2.7.2.4). Genes: ask (STSP_01680, A0A177I1L9)
  L-aspartate + ATP = 4-phospho-L-aspartate + ADP [RHEA:23776]
Step 2 of 5: aspartate-semialdehyde dehydrogenase (EC 1.2.1.11). Genes: asd_2 (STSP_13630, A0A177HWK1), asd_1 (STSP_01670, A0A177I031)
  L-aspartate 4-semialdehyde + phosphate + NADP(+) = 4-phospho-L-aspartate + NADPH + H(+) [RHEA:24284]
Step 3 of 5: homoserine dehydrogenase (EC 1.1.1.3). Genes: hom_2 (STSP_63160, A0A177HHH5), hom_1 (STSP_13470, A0A177HWP6)
  L-homoserine + NAD(+) = L-aspartate 4-semialdehyde + NADH + H(+) [RHEA:15757]
  L-homoserine + NADP(+) = L-aspartate 4-semialdehyde + NADPH + H(+) [RHEA:15761]
Step 4 of 5: homoserine kinase (EC 2.7.1.39). Genes: thrB_1 (STSP_13450, A0A177HWR7)
  L-homoserine + ATP = O-phospho-L-homoserine + ADP + H(+) [RHEA:13985]
Step 5 of 5: threonine synthase (EC 4.2.3.1). Genes: thrC_2 (STSP_13460, A0A177HWP0)
  O-phospho-L-homoserine + H2O = L-threonine + phosphate [RHEA:10840]
